MapMan bin: Protein biosynthesis > translation elongation > eEF5 poly-P/G elongation factor activity > regulatory eEF5 hypusination
Species: Solanum lycopersicum
Database: MapMan bin assignment (PLAZA 5.0)
Identifier: 17.5.3.2
Parent bin: Protein biosynthesis > translation elongation > eEF5 poly-P/G elongation factor activity
Child terms with annotated genes: Protein biosynthesis > translation elongation > eEF5 poly-P/G elongation factor activity > regulatory eEF5 hypusination > deoxyhypusine synthase (2); Protein biosynthesis > translation elongation > eEF5 poly-P/G elongation factor activity > regulatory eEF5 hypusination > deoxyhypusine hydroxylase (1)

Protein biosynthesis > translation elongation > eEF5 poly-P/G elongation factor activity > regulatory eEF5 hypusination > deoxyhypusine synthase (2):
DHS, LOC101249422

Protein biosynthesis > translation elongation > eEF5 poly-P/G elongation factor activity > regulatory eEF5 hypusination > deoxyhypusine hydroxylase (1):
LOC101249195
